Lipoic acid metabolism - Sporolactobacillus terrae
KEGG pathway stea00785
Organism: Sporolactobacillus terrae (Prokaryotes > Bacteria > Bacilli > Sporolactobacillus)
The steps and any description are KEGG's general ones. This genome's genes are matched to them by orthology.
Class: Metabolism > Metabolism of cofactors and vitamins

[Pyruvate oxidation, pyruvate => acetyl-CoA (module M00307, complete in this genome)]
1) Pyruvate + Thiamin diphosphate => 2-(alpha-Hydroxyethyl)thiamine diphosphate. Pyruvate + Thiamin diphosphate <=> 2-(alpha-Hydroxyethyl)thiamine diphosphate + CO2 (R00014, EC 1.2.4.1). Catalysed by pyruvate dehydrogenase E1 component subunit alpha: pdhA (C0679_06105); pyruvate dehydrogenase E1 component subunit beta: C0679_06110.
2) 2-(alpha-Hydroxyethyl)thiamine diphosphate + Enzyme N6-(lipoyl)lysine <=> [Dihydrolipoyllysine-residue acetyltransferase] S-acetyldihydrolipoyllysine + Thiamin diphosphate (R03270, EC 1.2.4.1). Catalysed by pyruvate dehydrogenase E1 component subunit alpha: pdhA; pyruvate dehydrogenase E1 component subunit beta: C0679_06110.
3) [Dihydrolipoyllysine-residue acetyltransferase] S-acetyldihydrolipoyllysine => Acetyl-CoA + Enzyme N6-(dihydrolipoyl)lysine. Acetyl-CoA + Enzyme N6-(dihydrolipoyl)lysine <=> CoA + [Dihydrolipoyllysine-residue acetyltransferase] S-acetyldihydrolipoyllysine (R02569, EC 2.3.1.12). Catalysed by pyruvate dehydrogenase E2 component (dihydrolipoyllysine-residue acetyltransferase): C0679_06115, C0679_08510.
Alternative to steps 1-3: Pyruvate => Acetyl-CoA. Pyruvate + CoA + NAD+ <=> Acetyl-CoA + CO2 + NADH + H+ (R00209, EC 1.2.1.104). Catalysed by pyruvate dehydrogenase E1 component subunit alpha: pdhA; pyruvate dehydrogenase E1 component subunit beta: C0679_06110; dihydrolipoyl dehydrogenase: lpdA (C0679_06120), lpdA (C0679_08595); pyruvate dehydrogenase E2 component (dihydrolipoyllysine-residue acetyltransferase): C0679_06115, C0679_08510.
4) Enzyme N6-(dihydrolipoyl)lysine <=> Enzyme N6-(lipoyl)lysine. Enzyme N6-(dihydrolipoyl)lysine + NAD+ <=> Enzyme N6-(lipoyl)lysine + NADH + H+ (R07618, EC 1.8.1.4). Catalysed by dihydrolipoyl dehydrogenase: lpdA.

[Glycine cleavage system (module M00621, complete in this genome)]
1) Glycine + Lipoylprotein <=> [Protein]-S8-aminomethyldihydrolipoyllysine + CO2 (R03425, EC 1.4.4.2). Catalysed by glycine cleavage system P protein (glycine dehydrogenase) subunit 1: C0679_08945; glycine cleavage system P protein (glycine dehydrogenase) subunit 2: C0679_08940.
2) [Protein]-S8-aminomethyldihydrolipoyllysine + Tetrahydrofolate <=> Dihydrolipoylprotein + 5,10-Methylenetetrahydrofolate + Ammonia (R04125, EC 2.1.2.10). Catalysed by glycine cleavage system T protein (aminomethyltransferase): gcvT (C0679_08950).
3) Dihydrolipoylprotein <=> Lipoylprotein. Dihydrolipoylprotein + NAD+ <=> Lipoylprotein + NADH + H+ (R03815, EC 1.8.1.4). Catalysed by dihydrolipoyl dehydrogenase: lpdA.
4) From the substrate of step 2: Glycine + Tetrahydrofolate => Ammonia + 5,10-Methylenetetrahydrofolate. Glycine + Tetrahydrofolate + NAD+ <=> 5,10-Methylenetetrahydrofolate + Ammonia + CO2 + NADH + H+ (R01221, EC 1.4.1.27). Catalysed by glycine cleavage system P protein (glycine dehydrogenase) subunit 1: C0679_08945; glycine cleavage system P protein (glycine dehydrogenase) subunit 2: C0679_08940; dihydrolipoyl dehydrogenase: lpdA; glycine cleavage system T protein (aminomethyltransferase): gcvT; glycine cleavage system H protein: gcvH (C0679_05290).

[Lipoic acid biosynthesis, animals and bacteria, octanoyl-ACP => dihydrolipoyl-H => dihydrolipoyl-E2 (module M00883, complete in this genome)]
1) Octanoyl-[acp] => [Glycine cleavage system H]-N6-octanoyl-L-lysine. Octanoyl-[acp] + Glycine cleavage system H <=> [Glycine cleavage system H]-N6-octanoyl-L-lysine + Acyl-carrier protein (R12428, EC 2.3.1.181). Catalysed by lipoyl(octanoyl) transferase: C0679_05205.
2) [Glycine cleavage system H]-N6-octanoyl-L-lysine => Dihydrolipoylprotein. [Glycine cleavage system H]-N6-octanoyl-L-lysine + [Fe-S] cluster scaffold protein carrying a [4Fe-4S]2+ cluster + 2 S-Adenosyl-L-methionine + 2 Reduced [2Fe-2S] ferredoxin + 8 H+ <=> Dihydrolipoylprotein + [Fe-S] cluster scaffold protein + 2 Hydrogen sulfide + 4 Fe2+ + 2 L-Methionine + 2 5'-Deoxyadenosine + 2 Oxidized [2Fe-2S] ferredoxin (R12424, EC 2.8.1.8). Catalysed by lipoyl synthase: lipA (C0679_05210).
3) Dihydrolipoylprotein => Enzyme N6-(dihydrolipoyl)lysine. Dihydrolipoylprotein + Lipoyl-carrier protein E2 <=> Glycine cleavage system H + Enzyme N6-(dihydrolipoyl)lysine (R12432, EC 2.3.1.204). Catalysed by lipoyl-[GcvH]:protein N-lipoyltransferase: C0679_14455.

[Further reactions]
[Lipoyl-carrier protein E2]-N6-octanoyl-L-lysine => Enzyme N6-(dihydrolipoyl)lysine. [Lipoyl-carrier protein E2]-N6-octanoyl-L-lysine + [Fe-S] cluster scaffold protein carrying a [4Fe-4S]2+ cluster + 2 S-Adenosyl-L-methionine + 2 Reduced [2Fe-2S] ferredoxin + 8 H+ <=> Enzyme N6-(dihydrolipoyl)lysine + [Fe-S] cluster scaffold protein + 2 Hydrogen sulfide + 4 Fe2+ + 2 L-Methionine + 2 5'-Deoxyadenosine + 2 Oxidized [2Fe-2S] ferredoxin (R12423, EC 2.8.1.8). Catalysed by lipoyl synthase: lipA.
Links Enzyme N6-(dihydrolipoyl)lysine + 2-Methylpropanoyl-CoA and [Dihydrolipoyllysine-residue (2-methylpropanoyl)transferase] S-(2-methylpropanoyl)dihydrolipoyllysine. 2-Methylpropanoyl-CoA + Enzyme N6-(dihydrolipoyl)lysine <=> CoA + [Dihydrolipoyllysine-residue (2-methylpropanoyl)transferase] S-(2-methylpropanoyl)dihydrolipoyllysine (R02662, EC 2.3.1.168). Catalysed by 2-oxoisovalerate dehydrogenase E2 component (dihydrolipoyl transacylase): C0679_08580.
Links Enzyme N6-(dihydrolipoyl)lysine + (S)-2-Methylbutanoyl-CoA and [Dihydrolipoyllysine-residue (2-methylpropanoyl)transferase] S-(2-methylbutanoyl)dihydrolipoyllysine. (S)-2-Methylbutanoyl-CoA + Enzyme N6-(dihydrolipoyl)lysine <=> CoA + [Dihydrolipoyllysine-residue (2-methylpropanoyl)transferase] S-(2-methylbutanoyl)dihydrolipoyllysine (R03174, EC 2.3.1.168). Catalysed by 2-oxoisovalerate dehydrogenase E2 component (dihydrolipoyl transacylase): C0679_08580.
Links Enzyme N6-(dihydrolipoyl)lysine + 3-Methylbutanoyl-CoA and [Dihydrolipoyllysine-residue (2-methylpropanoyl)transferase] S-(3-methylbutanoyl)dihydrolipoyllysine. 3-Methylbutanoyl-CoA + Enzyme N6-(dihydrolipoyl)lysine <=> CoA + [Dihydrolipoyllysine-residue (2-methylpropanoyl)transferase] S-(3-methylbutanoyl)dihydrolipoyllysine (R04097, EC 2.3.1.168). Catalysed by 2-oxoisovalerate dehydrogenase E2 component (dihydrolipoyl transacylase): C0679_08580.
Links Thiamin diphosphate + 3-Methyl-2-oxobutanoic acid and 2-Methyl-1-hydroxypropyl-ThPP. 3-Methyl-2-oxobutanoic acid + Thiamin diphosphate <=> 2-Methyl-1-hydroxypropyl-ThPP + CO2 (R07599, EC 1.2.4.4). Catalysed by 2-oxoisovalerate dehydrogenase E1 component subunit alpha: C0679_08590; 2-oxoisovalerate dehydrogenase E1 component subunit beta: C0679_08585.
Links 2-Methyl-1-hydroxypropyl-ThPP + Enzyme N6-(lipoyl)lysine and Thiamin diphosphate + [Dihydrolipoyllysine-residue (2-methylpropanoyl)transferase] S-(2-methylpropanoyl)dihydrolipoyllysine. 2-Methyl-1-hydroxypropyl-ThPP + Enzyme N6-(lipoyl)lysine <=> [Dihydrolipoyllysine-residue (2-methylpropanoyl)transferase] S-(2-methylpropanoyl)dihydrolipoyllysine + Thiamin diphosphate (R07600, EC 1.2.4.4). Catalysed by 2-oxoisovalerate dehydrogenase E1 component subunit alpha: C0679_08590; 2-oxoisovalerate dehydrogenase E1 component subunit beta: C0679_08585.
Links Thiamin diphosphate + 4-Methyl-2-oxopentanoate and 3-Methyl-1-hydroxybutyl-ThPP. 4-Methyl-2-oxopentanoate + Thiamin diphosphate <=> 3-Methyl-1-hydroxybutyl-ThPP + CO2 (R07601, EC 1.2.4.4). Catalysed by 2-oxoisovalerate dehydrogenase E1 component subunit alpha: C0679_08590; 2-oxoisovalerate dehydrogenase E1 component subunit beta: C0679_08585.
Links 3-Methyl-1-hydroxybutyl-ThPP + Enzyme N6-(lipoyl)lysine and Thiamin diphosphate + [Dihydrolipoyllysine-residue (2-methylpropanoyl)transferase] S-(3-methylbutanoyl)dihydrolipoyllysine. 3-Methyl-1-hydroxybutyl-ThPP + Enzyme N6-(lipoyl)lysine <=> [Dihydrolipoyllysine-residue (2-methylpropanoyl)transferase] S-(3-methylbutanoyl)dihydrolipoyllysine + Thiamin diphosphate (R07602, EC 1.2.4.4). Catalysed by 2-oxoisovalerate dehydrogenase E1 component subunit alpha: C0679_08590; 2-oxoisovalerate dehydrogenase E1 component subunit beta: C0679_08585.
Links Thiamin diphosphate + (S)-3-Methyl-2-oxopentanoic acid and 2-Methyl-1-hydroxybutyl-ThPP. (S)-3-Methyl-2-oxopentanoic acid + Thiamin diphosphate <=> 2-Methyl-1-hydroxybutyl-ThPP + CO2 (R07603, EC 1.2.4.4). Catalysed by 2-oxoisovalerate dehydrogenase E1 component subunit alpha: C0679_08590; 2-oxoisovalerate dehydrogenase E1 component subunit beta: C0679_08585.
Links 2-Methyl-1-hydroxybutyl-ThPP + Enzyme N6-(lipoyl)lysine and Thiamin diphosphate + [Dihydrolipoyllysine-residue (2-methylpropanoyl)transferase] S-(2-methylbutanoyl)dihydrolipoyllysine. 2-Methyl-1-hydroxybutyl-ThPP + Enzyme N6-(lipoyl)lysine <=> [Dihydrolipoyllysine-residue (2-methylpropanoyl)transferase] S-(2-methylbutanoyl)dihydrolipoyllysine + Thiamin diphosphate (R07604, EC 1.2.4.4). Catalysed by 2-oxoisovalerate dehydrogenase E1 component subunit alpha: C0679_08590; 2-oxoisovalerate dehydrogenase E1 component subunit beta: C0679_08585.
(R)-Lipoate => Lipoyl-AMP. ATP + (R)-Lipoate <=> Diphosphate + Lipoyl-AMP (R07770, EC 6.3.1.20). Catalysed by lipoate---protein ligase: C0679_05485.
Octanoic acid => [Lipoyl-carrier protein E2]-N6-octanoyl-L-lysine. ATP + Octanoic acid + Lipoyl-carrier protein E2 <=> [Lipoyl-carrier protein E2]-N6-octanoyl-L-lysine + AMP + Diphosphate (R12429, EC 6.3.1.20). Catalysed by lipoate---protein ligase: C0679_05485.
(R)-Lipoate => Lipoylprotein. ATP + (R)-Lipoate + Glycine cleavage system H <=> Lipoylprotein + AMP + Diphosphate (R12433, EC 6.3.1.20). Catalysed by lipoate---protein ligase: C0679_05485.
Dihydrolipoate => Dihydrolipoyl-AMP. ATP + Dihydrolipoate <=> Dihydrolipoyl-AMP + Diphosphate (R12434). Catalysed by lipoate---protein ligase: C0679_05485.
(R)-Lipoate => Enzyme N6-(lipoyl)lysine. ATP + (R)-Lipoate + Lipoyl-carrier protein E2 <=> Enzyme N6-(lipoyl)lysine + AMP + Diphosphate (R12449, EC 6.3.1.20). Catalysed by lipoate---protein ligase: C0679_05485.

[Modules complete in this genome]
Glycine cleavage system (M00621)
Pyruvate oxidation, pyruvate => acetyl-CoA (M00307)
Lipoic acid biosynthesis, animals and bacteria, octanoyl-ACP => dihydrolipoyl-H => dihydrolipoyl-E2 (M00883)
